Gemmobacter-aquarius (paromita98/RECONSTRUCTION-OF-GENOME-SCALE-METABOLIC-MODEL): phosphate acquisition
Organism: Paragemmobacter aquarius
5 reactions.

- H2O + NADP => Phosphate + NAD in the cytosol. NADP+ 2'-phosphohydrolase (EC 3.1.3.2), no gene assigned.
- H2O + FMN => Phosphate + Riboflavin in the cytosol. Riboflavin-5-phosphate phosphohydrolase (acid optimum) (EC 3.1.3.2), no gene assigned.
- H2O + Glycerone-phosphate => Phosphate + Glycerone in the cytosol. Glycerone phosphate phosphohydrolase (alkaline optimum) (EC 3.1.3.2), no gene assigned.
- H2O + Thiamine phosphate => Phosphate + Thiamin in the cytosol. thiamin monophosphate phosphohydrolase (EC 3.1.3.2), no gene assigned.
- H2O + 4-Nitrophenyl phosphate => Phosphate + PNP in the cytosol. 4-Nitrophenyl phosphate phosphohydrolase (EC 3.1.3.2), no gene assigned.